Tetrahydrofolate interconversion in Vespertiliibacter pulmonis

Class: One-carbon metabolism. Proteins placed by automatic annotation (unreviewed entries).

Member: glycine hydroxymethyltransferase (EC 2.1.2.1). Genes: glyA (EDC46_0255, A0A3N4WIY3)
  (6R)-5,10-methylene-5,6,7,8-tetrahydrofolate + glycine + H2O = (6S)-5,6,7,8-tetrahydrofolate + L-serine [RHEA:15481]
Member: methylenetetrahydrofolate dehydrogenase (NADP(+)) (EC 1.5.1.5); methenyltetrahydrofolate cyclohydrolase (EC 3.5.4.9). Genes: folD (EDC46_0192, A0A3N4W3Q6)
  (6R)-5,10-methylene-5,6,7,8-tetrahydrofolate + NADP(+) = (6R)-5,10-methenyltetrahydrofolate + NADPH [RHEA:22812]
  (6R)-5,10-methenyltetrahydrofolate + H2O = (6R)-10-formyltetrahydrofolate + H(+) [RHEA:23700]
